L-arginine degradation VI (arginase 2 pathway)

Organism: Zea mays
Source: CornCyc table of 20230103 (computationally predicted pathway/genome database)

Identifier: ARG-PRO-PWY
Pathway class: L-arginine Degradation
Linked pathways: L-proline -> L-proline degradation I
Evidence in the reference record: computational

Summary (from the reference record of this pathway):
In AraCyc: The existence of this pathway in Arabidopsis is supported by literature evidence. Arabidopsis enzymes were found for each step of this pathway, suggesting its existence in this organism. However the pathway as it is presented remains to be confirmed. The computational assignment of enzymes and genes to the pathway remains to be validated. In the meantime, more information on curated enzymes from other species can be obtained by clicking on the pathway unification link to MetaCyc (see below).

Reactions in order:
1. H2O + L-arginine => urea + L-ornithine (EC 3.5.3.1; ARGINASE-RXN)
   enzyme: arginase, encoded by Zm00001eb418690
2. L-ornithine + 2-oxoglutarate => L-glutamate + L-glutamate 5-semialdehyde (EC 2.6.1.13; ORNITHINE-GLU-AMINOTRANSFERASE-RXN)
   enzyme: ornithine aminotransferase, encoded by Zm00001eb050460
3. L-glutamate 5-semialdehyde <=> H+ + H2O + (S)-1-pyrroline-5-carboxylate (SPONTPRO-RXN; spontaneous)
4. (S)-1-pyrroline-5-carboxylate + NAD(P)H + 2 H+ => L-proline + NAD(P)+ (EC 1.5.1.2; PYRROLINECARBREDUCT-RXN)
   enzyme: pyrroline-5-carboxylate reductase, encoded by Zm00001eb141220

Genes (3): Zm00001eb418690, Zm00001eb050460, Zm00001eb141220
